Mycobactin biosynthesis in Kribbella rubisoli

Class: Siderophore biosynthesis. Proteins placed by automatic annotation (unreviewed entries).

Other members. Genes: EV645_8245 (A0A4Q7VXX3), EV645_0847 (A0A4Q7X6E3), EV645_4763 (A0A4V2FXJ7)
